Organism: Paracoccus methylarcula. Proteins placed by automatic annotation (unreviewed entries).

Sub-pathway: glycine from L-serine
Step 1 of 1: glycine hydroxymethyltransferase (EC 2.1.2.1). Genes: glyA (A7A09_011835, A0A422QVY2), glyA (A7A09_010030, A0A422QXM3)
  (6R)-5,10-methylene-5,6,7,8-tetrahydrofolate + glycine + H2O = (6S)-5,6,7,8-tetrahydrofolate + L-serine [RHEA:15481]

Pathway: glycine biosynthesis (amino-acid biosynthesis) in Paracoccus methylarcula.
